Glycosylphosphatidylinositol-anchor biosynthesis in Botryotinia convoluta

Class: Glycolipid biosynthesis. Proteins placed by automatic annotation (unreviewed entries).

Other members. Genes: BCON_0502g00040 (A0A4Z1H6U8), BCON_0303g00080 (A0A4Z1HDR3), BCON_0264g00160 (A0A4Z1HF62), BCON_0256g00060 (A0A4Z1HFU6), BCON_0216g00090 (A0A4Z1HJJ9), BCON_0272g00060 (A0A4Z1HJX2), BCON_0180g00250 (A0A4Z1HNH9), BCON_0211g00090 (A0A4Z1HQ05), BCON_0142g00280 (A0A4Z1HTY9), BCON_0233g00130 (A0A4Z1HUN2), BCON_0095g00190 (A0A4Z1I1L5), BCON_0039g00260 (A0A4Z1IF63), BCON_0044g00020 (A0A4Z1IG16), BCON_0060g00310 (A0A4Z1IMN8), BCON_0008g00440 (A0A4Z1J5Q6)
